Hydrogen sulfide biosynthesis in Vibrio mytili

Class: Sulfur metabolism. Proteins placed by automatic annotation (unreviewed entries).

Sub-pathway: sulfite from sulfate
Step 1 of 3: sulfate adenylyltransferase (EC 2.7.7.4). Genes: cysD (SU60_18235, A0A0C3HNE6), cysN (SU60_18230, A0A0C3I3N2)
  sulfate + ATP + H(+) = adenosine 5'-phosphosulfate + diphosphate [RHEA:18133]
Step 2 of 3: adenylyl-sulfate kinase (EC 2.7.1.25). Genes: cysC (SU60_18220, A0A0C3E5K2)
  adenosine 5'-phosphosulfate + ATP = 3'-phosphoadenylyl sulfate + ADP + H(+) [RHEA:24152]

Sub-pathway: hydrogen sulfide from sulfite (NADPH route)
Step 1 of 1: assimilatory sulfite reductase (NADPH) (EC 1.8.1.2). Genes: cysJ (SU60_05545, A0A0C3EBB8)
  hydrogen sulfide + 3 NADP(+) + 3 H2O = sulfite + 3 NADPH + 4 H(+) [RHEA:13801]
